Organism: Cyphellophora europaea CBS 101466. Proteins placed by automatic annotation (unreviewed entries).

Sub-pathway: thiamine diphosphate from thiamine
Step 1 of 1: thiamine diphosphokinase (EC 2.7.6.2). Genes: HMPREF1541_02631 (W2S464)
  thiamine + ATP = thiamine diphosphate + AMP + H(+) [RHEA:11576]

Sub-pathway: thiamine phosphate from 4-amino-2-methyl-5-diphosphomethylpyrimidine and 4-methyl-5-(2-phosphoethyl)-thiazole
Step 1 of 1: thiamine phosphate synthase (EC 2.5.1.3); hydroxyethylthiazole kinase (EC 2.7.1.50). Genes: HMPREF1541_06075 (W2RVX4)
  4-methyl-5-(2-phosphooxyethyl)-thiazole + 4-amino-2-methyl-5-(diphosphooxymethyl)pyrimidine + H(+) = thiamine phosphate + diphosphate [RHEA:22328]
  2-(2-carboxy-4-methylthiazol-5-yl)ethyl phosphate + 4-amino-2-methyl-5-(diphosphooxymethyl)pyrimidine + 2 H(+) = thiamine phosphate + CO2 + diphosphate [RHEA:47848]
  2-[(2R,5Z)-2-carboxy-4-methylthiazol-5(2H)-ylidene]ethyl phosphate + 4-amino-2-methyl-5-(diphosphooxymethyl)pyrimidine + 2 H(+) = thiamine phosphate + CO2 + diphosphate [RHEA:47844]
  5-(2-hydroxyethyl)-4-methylthiazole + ATP = 4-methyl-5-(2-phosphooxyethyl)-thiazole + ADP + H(+) [RHEA:24212]

Not placed at a step:
Member. Genes: HMPREF1541_02798 (W2S6S0)
  N(6)-(pyridoxal phosphate)-L-lysyl-[4-amino-5-hydroxymethyl-2-methylpyrimidine phosphate synthase] + L-histidyl-[4-amino-5-hydroxymethyl-2-methylpyrimidine phosphate synthase] + 2 Fe(3+) + 4 H2O = L-lysyl-[4-amino-5-hydroxymethyl-2-methylpyrimidine phosphate synthase] + (2S)-2-amino-5-hydroxy-4-oxopentanoyl-[4-amino-5-hydroxymethyl-2-methylpyrimidine phosphate synthase] + 4-amino-2-methyl-5-(phosphooxymethyl)pyrimidine + 3-oxopropanoate + 2 Fe(2+) + 2 H(+) [RHEA:65756]

Pathway: thiamine diphosphate biosynthesis (cofactor biosynthesis) in Cyphellophora europaea CBS 101466.
